Teichoic acid biosynthesis in Clostridium intestinale URNW

Class: Cell wall biogenesis. Proteins placed by automatic annotation (unreviewed entries).

Member: N-acetylglucosaminyldiphosphoundecaprenol N-acetyl-beta-D-mannosaminyltransferase (EC 2.4.1.187). Genes: CINTURNW_1386 (U2Q2X2)
  UDP-N-acetyl-alpha-D-mannosamine + N-acetyl-alpha-D-glucosaminyl-di-trans,octa-cis-undecaprenyl diphosphate = N-acetyl-beta-D-mannosaminyl-(1->4)-N-acetyl-alpha-D-glucosaminyl di-trans,octa-cis-undecaprenyl diphosphate + UDP + H(+) [RHEA:16053]
